Acetyl-CoA biosynthesis in Aquibium oceanicum

Class: Metabolic intermediate biosynthesis. Proteins placed by automatic annotation (unreviewed entries).

Sub-pathway: acetyl-CoA from acetate
Step 1 of 2: acetate kinase (EC 2.7.2.1). Genes: ackA (BSQ44_04070, A0A1L3SMM4)
  acetate + ATP = acetyl phosphate + ADP [RHEA:11352]
